One subsystem of Path2Models BMID000000141315, a genome-scale metabolic model of Trichomonas vaginalis G3: 63 reactions and 75 genes.
The model assigns no subsystems; reactions are grouped by the KEGG pathway of their KEGG reaction, so a group may be only a fragment of its pathway. Arrows are two-way because the pipeline did not curate directions.

1. ATP:pyruvate 2-O-phosphotransferase, EC 2.7.1.40
   pyruvate + ATP <-> H(+) + ADP + phosphoenolpyruvate  (intracellular)
   Genes: TVAG_373720 or TVAG_293370 or TVAG_341380 or TVAG_498410
   KEGG R00200

2. GTP:pyruvate 2-O-phosphotransferase, EC 2.7.1.40
   H(+) + pyruvate + GTP <-> H(+) + GDP(2-) + phosphoenolpyruvate  (intracellular)
   Genes: TVAG_373720 or TVAG_293370 or TVAG_341380 or TVAG_498410
   KEGG R00430

3. GDP phosphohydrolase, EC 3.6.1.42, 3.6.1.5, 3.6.1.6
   H2O + GDP(2-) <-> H(+) + GMP(3-) + phosphate  (intracellular)
   Genes: TVAG_167570
   KEGG R00328

4. Guanosine 5'-monophosphate phosphohydrolase, EC 3.1.3.1, 3.1.3.2, 3.1.3.25, 3.1.3.31, 3.1.3.5, 3.1.3.6, 3.6.1.11
   guanosine + phosphate <-> GMP(3-) + H2O  (intracellular)
   Genes: TVAG_058750 or TVAG_144590 or TVAG_159750
   KEGG R01227

5. GMP:diphosphate 5-phospho-alpha-D-ribosyltransferase, EC 2.4.2.22, 2.4.2.7, 2.4.2.8
   guanine + 5-phosphoribosyl diphosphate <-> diphosphate(3-) + GMP(3-)  (intracellular)
   Genes: TVAG_243770
   KEGG R01229

6. ATP:GMP phosphotransferase, EC 2.7.4.8
   H(+) + GMP(3-) + ATP <-> GDP(2-) + ADP  (intracellular)
   Genes: TVAG_441100 or TVAG_441520
   KEGG R00332

7. GTP phosphohydrolase, EC 3.6.1.15, 3.6.1.3, 3.6.1.5, 3.6.5.-, 3.6.5.1, 3.6.5.2, 3.6.5.3, 3.6.5.4, 3.6.5.5, 3.6.5.6, 3.6.5.n1
   H(+) + H2O + GTP <-> H(+) + GDP(2-) + phosphate  (intracellular)
   Genes: TVAG_167570
   KEGG R00335

8. ATP:GDP phosphotransferase, EC 2.7.4.6, 2.7.4.8
   H(+) + GTP + ADP <-> ATP + GDP(2-)  (intracellular)
   Genes: TVAG_293370 or TVAG_341380 or TVAG_498410 or TVAG_373720
   KEGG R00330

9. Guanosine 3',5'-cyclic phosphate 5'-nucleotidohydrolase, EC 3.1.4.17, 3.1.4.35
   H2O + 3',5'-cyclic GMP(1-) <-> H(+) + GMP(3-)  (intracellular)
   Genes: TVAG_144720 or TVAG_195020 or TVAG_446730
   KEGG R01234

10. ATP:polynucleotide adenylyltransferase, EC 2.7.7.19, 2.7.7.48, 2.7.7.6
   ATP + A 3'-phosphopolynucleotide <-> diphosphate(3-) + A 3'-phosphopolynucleotide  (intracellular)
   Genes: TVAG_016650 or TVAG_040880 or TVAG_074910 or TVAG_111540 or TVAG_113600 or TVAG_117450 or TVAG_118100 or TVAG_156540 or TVAG_172240 or TVAG_183050 or TVAG_186530 or TVAG_190340 or TVAG_200150 or TVAG_212550 or TVAG_221960 or TVAG_247430 or TVAG_328410 or TVAG_348020 or TVAG_352310 or TVAG_353520 or TVAG_379530 or TVAG_434510 or TVAG_482170 or TVAG_494320 or TVAG_591230
   KEGG R00435

11. GTP:RNA guanylyltransferase (DNA-directed), EC 2.7.7.48, 2.7.7.6
   A 3'-phosphopolynucleotide + GTP <-> diphosphate(3-) + A 3'-phosphopolynucleotide  (intracellular)
   Genes: TVAG_016650 or TVAG_040880 or TVAG_074910 or TVAG_111540 or TVAG_113600 or TVAG_117450 or TVAG_118100 or TVAG_156540 or TVAG_172240 or TVAG_183050 or TVAG_186530 or TVAG_190340 or TVAG_200150 or TVAG_212550 or TVAG_221960 or TVAG_247430 or TVAG_328410 or TVAG_348020 or TVAG_352310 or TVAG_353520 or TVAG_379530 or TVAG_434510 or TVAG_482170 or TVAG_494320 or TVAG_591230
   KEGG R00441

12. Deoxyadenosine 5'-triphosphate:DNA deoxynucleotidyltransferase (DNA-directed), EC 2.7.7.7
   diphosphate(3-) + DNA <-> dATP + DNA  (intracellular)
   Genes: TVAG_029260 or TVAG_030780 or TVAG_038580 or TVAG_045980 or TVAG_091480 or TVAG_099330 or TVAG_197030 or TVAG_198840 or TVAG_233230 or TVAG_292080 or TVAG_292850 or TVAG_342390 or TVAG_328140
   KEGG R00375

13. ATP:dADP phosphotransferase, EC 2.7.4.6
   ATP + dADP <-> dATP + ADP  (intracellular)
   Genes: TVAG_293370 or TVAG_341380 or TVAG_498410 or TVAG_373720
   KEGG R01137

14. dATP:pyruvate 2-O-phosphotransferase, EC 2.7.1.40
   pyruvate + dATP <-> H(+) + dADP + phosphoenolpyruvate  (intracellular)
   Genes: TVAG_373720 or TVAG_293370 or TVAG_341380 or TVAG_498410
   KEGG R01138

15. ATP:dAMP phosphotransferase, EC 2.7.4.11, 2.7.4.3
   dADP + ADP <-> ATP + dAMP  (intracellular)
   Genes: TVAG_072700 or TVAG_273750 or TVAG_489800
   KEGG R01547

16. 2'-Deoxyadenosine 5'-monophosphate phosphohydrolase, EC 3.1.3.5
   H2O + dAMP <-> 2'-deoxyadenosine + phosphate  (intracellular)
   Genes: TVAG_058750 or TVAG_144590 or TVAG_159750
   KEGG R02088

17. Deoxyadenosine aminohydrolase, EC 3.5.4.17, 3.5.4.4
   H(+) + H2O + 2'-deoxyadenosine <-> NH4(+) + 2'-deoxyinosine  (intracellular)
   Genes: TVAG_430670
   KEGG R02556

18. Deoxyinosine:orthophosphate ribosyltransferase, EC 2.4.2.1, 2.4.2.4
   hypoxanthine + 2-deoxy-alpha-D-ribose 1-phosphate(2-) <-> phosphate + 2'-deoxyinosine  (intracellular)
   Genes: TVAG_127180 or TVAG_222920 or TVAG_454490
   KEGG R02748

19. Adenosine aminohydrolase, EC 3.5.4.4
   H(+) + H2O + adenosine <-> NH4(+) + inosine  (intracellular)
   Genes: TVAG_430670
   KEGG R01560

20. Inosine 5'-monophosphate phosphohydrolase, EC 3.1.3.1, 3.1.3.31, 3.1.3.5
   inosine + phosphate <-> IMP(2-) + H2O  (intracellular)
   Genes: TVAG_058750 or TVAG_144590 or TVAG_159750
   KEGG R01126

21. IDP phosphohydrolase, EC 3.1.3.2, 3.1.3.31, 3.6.1.15, 3.6.1.42, 3.6.1.5, 3.6.1.6, 3.6.1.9, 3.6.4.9
   H2O + IDP <-> H(+) + IMP(2-) + phosphate  (intracellular)
   Genes: TVAG_167570
   KEGG R00961

22. IMP:diphosphate phospho-D-ribosyltransferase, EC 2.4.2.8
   hypoxanthine + 5-phosphoribosyl diphosphate <-> diphosphate(3-) + IMP(2-)  (intracellular)
   Genes: TVAG_243770
   KEGG R01132

23. 5'-Inosinate phosphoribohydrolase, EC 3.2.2.12
   hypoxanthine + D-ribose 5-phosphate <-> IMP(2-) + H2O  (intracellular)
   Genes: TVAG_243770
   KEGG R01128

24. XMP:pyrophosphate phosphoribosyltransferase, EC 2.4.2.22, 2.4.2.8
   9H-xanthine + 5-phosphoribosyl diphosphate <-> diphosphate(3-) + 5'-xanthylate(2-)  (intracellular)
   Genes: TVAG_243770
   KEGG R02142

25. GTP diphosphate-lyase (cyclizing; 3',5'-cyclic-GMP-forming), EC 4.6.1.1, 4.6.1.2
   diphosphate(3-) + 3',5'-cyclic GMP(1-) <-> GTP  (intracellular)
   Genes: TVAG_082230 or TVAG_162100 or TVAG_219680 or TVAG_228010 or TVAG_383510
   KEGG R00434

26. Deoxyguanosine 5'-triphosphate:DNA deoxynucleotidyltransferase (DNA-directed), EC 2.7.7.7
   diphosphate(3-) + DNA <-> dGTP(3-) + DNA  (intracellular)
   Genes: TVAG_029260 or TVAG_030780 or TVAG_038580 or TVAG_045980 or TVAG_091480 or TVAG_099330 or TVAG_197030 or TVAG_198840 or TVAG_233230 or TVAG_292080 or TVAG_292850 or TVAG_342390 or TVAG_328140
   KEGG R00376

27. ATP:dGDP phosphotransferase, EC 2.7.4.6
   H(+) + ATP + dGDP <-> dGTP(3-) + ADP  (intracellular)
   Genes: TVAG_293370 or TVAG_341380 or TVAG_498410 or TVAG_373720
   KEGG R01857

28. dGTP:pyruvate 2-O-phosphotransferase, EC 2.7.1.40
   pyruvate + dGTP(3-) <-> H(+) + dGDP + phosphoenolpyruvate  (intracellular)
   Genes: TVAG_373720 or TVAG_293370 or TVAG_341380 or TVAG_498410
   KEGG R01858

29. ATP:dGMP phosphotransferase, EC 2.7.4.12, 2.7.4.8
   dGDP + ADP <-> ATP + dGMP(2-)  (intracellular)
   Genes: TVAG_441100 or TVAG_441520
   KEGG R02090

30. 2'-Deoxyguanosine 5'-monophosphate phosphohydrolase, EC 3.1.3.2, 3.1.3.31, 3.1.3.5, 3.1.3.6, 3.6.1.11
   H2O + dGMP(2-) <-> 2'-deoxyguanosine + phosphate  (intracellular)
   Genes: TVAG_058750 or TVAG_144590 or TVAG_159750
   KEGG R01968

31. Deoxyguanosine:orthophosphate ribosyltransferase, EC 2.4.2.1, 2.4.2.4
   guanine + 2-deoxy-alpha-D-ribose 1-phosphate(2-) <-> 2'-deoxyguanosine + phosphate  (intracellular)
   Genes: TVAG_127180 or TVAG_222920 or TVAG_454490
   KEGG R01969

32. ATP:deoxyguanosine 5'-phosphotransferase, EC 2.7.1.113, 2.7.1.74
   H(+) + dGMP(2-) + ADP <-> ATP + 2'-deoxyguanosine  (intracellular)
   Genes: TVAG_058750 or TVAG_144590 or TVAG_159750
   KEGG R01967

33. Xanthosine 5'-phosphate phosphohydrolase, EC 3.1.3.5
   H2O + 5'-xanthylate(2-) <-> xanthosine + phosphate  (intracellular)
   Genes: TVAG_058750 or TVAG_144590 or TVAG_159750
   KEGG R02719

34. Xanthosine:orthophosphate ribosyltransferase, EC 2.4.2.-, 2.4.2.1
   9H-xanthine + alpha-D-ribose 1-phosphate(2-) <-> xanthosine + phosphate  (intracellular)
   Genes: TVAG_127180 or TVAG_222920 or TVAG_454490
   KEGG R02297

35. Xanthosine ribohydrolase, EC 3.2.2.1
   H2O + xanthosine <-> 9H-xanthine + beta-D-ribose  (intracellular)
   Genes: TVAG_213720
   KEGG R02143

36. Adenosine ribohydrolase, EC 3.2.2.1, 3.2.2.7, 3.2.2.8
   H2O + adenosine <-> adenine + beta-D-ribose  (intracellular)
   Genes: TVAG_213720 or TVAG_127180 or TVAG_222920 or TVAG_454490
   KEGG R01245

37. Inosine ribohydrolase, EC 3.2.2.1, 3.2.2.2, 3.2.2.8
   H2O + inosine <-> hypoxanthine + beta-D-ribose  (intracellular)
   Genes: TVAG_213720
   KEGG R01770

38. Guanosine ribohydrolase, EC 3.2.2.1, 3.2.2.2, 3.2.2.8
   H2O + guanosine <-> guanine + beta-D-ribose  (intracellular)
   Genes: TVAG_213720
   KEGG R01677

39. Guanine aminohydrolase, EC 3.5.4.3
   H(+) + H2O + guanine <-> NH4(+) + 9H-xanthine  (intracellular)
   Genes: TVAG_029040
   KEGG R01676

40. ATP:carbamate phosphotransferase, EC 2.7.2.2
   2 H(+) + carbamoyl phosphate(2-) + ADP <-> CO(2) + NH4(+) + ATP  (intracellular)
   Genes: TVAG_261970
   KEGG R00150

41. Xanthine:oxygen oxidoreductase, EC 1.17.3.2
   hydrogen peroxide + 7,9-dihydro-1H-purine-2,6,8(3H)-trione <-> 9H-xanthine + H2O + dioxygen  (intracellular)
   Genes: TVAG_416300 or TVAG_433470
   KEGG R02107

42. Hypoxanthine:oxygen oxidoreductase, EC 1.17.1.4, 1.17.3.2, 1.2.3.11
   H2O + hypoxanthine + dioxygen <-> 9H-xanthine + hydrogen peroxide  (intracellular)
   Genes: TVAG_416300 or TVAG_433470
   KEGG R01769

43. hypoxanthine:NAD+ oxidoreductase, EC 1.1.1.204, 1.17.1.4
   H2O + hypoxanthine + NAD(+) <-> H(+) + NADH(2-) + 9H-xanthine  (intracellular)
   Genes: TVAG_416300 or TVAG_433470
   KEGG R01768

44. xanthine:NAD+ oxidoreductase, EC 1.1.1.204, 1.17.1.4
   H(+) + NADH(2-) + 7,9-dihydro-1H-purine-2,6,8(3H)-trione <-> 9H-xanthine + H2O + NAD(+)  (intracellular)
   Genes: TVAG_416300 or TVAG_433470
   KEGG R02103

45. guanosine:phosphate alpha-D-ribosyltransferase, EC 2.4.2.1, 2.4.2.15
   guanine + alpha-D-ribose 1-phosphate(2-) <-> guanosine + phosphate  (intracellular)
   Genes: TVAG_127180 or TVAG_222920 or TVAG_454490
   KEGG R02147

46. inosine:phosphate alpha-D-ribosyltransferase, EC 2.4.2.1, 2.4.2.15, 2.4.2.44
   hypoxanthine + alpha-D-ribose 1-phosphate(2-) <-> inosine + phosphate  (intracellular)
   Genes: TVAG_127180 or TVAG_222920 or TVAG_454490
   KEGG R01863

47. Adenosine:phosphate alpha-D-ribosyltransferase, EC 2.4.2.1, 2.4.2.28
   adenosine + phosphate <-> adenine + alpha-D-ribose 1-phosphate(2-)  (intracellular)
   Genes: TVAG_127180 or TVAG_222920 or TVAG_454490 or TVAG_213720
   KEGG R01561

48. Deoxyadenosine:orthophosphate ribosyltransferase, EC 2.4.2.1, 2.4.2.4
   adenine + 2-deoxy-alpha-D-ribose 1-phosphate(2-) <-> 2'-deoxyadenosine + phosphate  (intracellular)
   Genes: TVAG_127180 or TVAG_222920 or TVAG_454490
   KEGG R02557

49. ATP:deoxyadenosine 5'-phosphotransferase, EC 2.7.1.74, 2.7.1.76
   H(+) + dAMP + ADP <-> ATP + 2'-deoxyadenosine  (intracellular)
   Genes: TVAG_058750 or TVAG_144590 or TVAG_159750
   KEGG R02089

50. D-Ribose 1,5-phosphomutase, EC 5.4.2.2, 5.4.2.7
   alpha-D-ribose 1-phosphate(2-) <-> D-ribose 5-phosphate  (intracellular)
   Genes: TVAG_054830 or TVAG_205910 or TVAG_405900
   KEGG R01057

51. ATP:D-ribose-5-phosphate diphosphotransferase, EC 2.7.6.1
   H(+) + AMP + 5-phosphoribosyl diphosphate <-> ATP + D-ribose 5-phosphate  (intracellular)
   Genes: TVAG_357180
   KEGG R01049

52. adenosine 3',5'-phosphate 5'-nucleotidohydrolase, EC 3.1.4.17, 3.1.4.53
   H2O + 3',5'-cyclic AMP(1-) <-> H(+) + AMP  (intracellular)
   Genes: TVAG_195020 or TVAG_446730
   KEGG R00191

53. ATP phosphohydrolase, EC 3.6.3.6
   H2O + ATP <-> H(+) + ADP + phosphate  (intracellular)
   Genes: TVAG_167570
   KEGG R00086

54. ATP:ADP phosphatransferase, EC 2.4.2.12, 2.7.4.6, 3.6.4.10
   ATP + ADP <-> ATP + ADP  (intracellular)
   Genes: TVAG_293370 or TVAG_341380 or TVAG_498410 or TVAG_373720
   KEGG R00124

55. ADP phosphohydrolase, EC 3.1.3.1, 3.1.3.10, 3.1.3.2, 3.1.3.26, 3.1.3.31, 3.1.3.49, 3.1.3.8, 3.1.4.1, 3.1.4.16, 3.1.4.37, 3.6.1.1, 3.6.1.15, 3.6.1.18, 3.6.1.22, 3.6.1.42, 3.6.1.5, 3.6.1.53, 3.6.1.6, 3.6.1.9, 3.6.3.32, 3.6.4.2, 3.6.4.9
   H2O + ADP <-> H(+) + AMP + phosphate  (intracellular)
   Genes: TVAG_167570
   KEGG R00122

56. ATP:AMP phosphotransferase, EC 2.7.4.3
   AMP + ATP <-> 2 ADP  (intracellular)
   Genes: TVAG_072700 or TVAG_273750 or TVAG_489800
   KEGG R00127

57. ATP:dIDP phosphotransferase, EC 2.7.4.6
   dIDP + ATP <-> dITP + ADP  (intracellular)
   Genes: TVAG_293370 or TVAG_341380 or TVAG_498410
   KEGG R03530

58. P1,P3-bis(5'-adenosyl)-triphosphate adenylohydrolase, EC 3.6.1.29
   H2O + P(1),P(3)-bis(5'-adenosyl) triphosphate(4-) <-> 2 H(+) + AMP + ADP  (intracellular)
   Genes: TVAG_468310
   KEGG R00187

59. ATP:adenylylsulfate 3'-phosphotransferase, EC 2.7.1.25
   H(+) + 3'-phosphoadenosine-5'-phosphosulfate + ADP <-> adenosine 5'-phosphosulfate + ATP  (intracellular)
   Genes: TVAG_275770
   KEGG R00509

60. ATP:adenosine 5'-phosphotransferase, EC 2.7.1.20, 2.7.1.74
   H(+) + AMP + ADP <-> adenosine + ATP  (intracellular)
   Genes: TVAG_058750 or TVAG_144590 or TVAG_159750
   KEGG R00185

61. Adenosine 5'-monophosphate phosphohydrolase, EC 3.1.3.1, 3.1.3.2, 3.1.3.31, 3.1.3.5, 3.1.3.6, 3.6.1.11, 3.6.1.5, 3.6.1.9
   adenosine + phosphate <-> AMP + H2O  (intracellular)
   Genes: TVAG_058750 or TVAG_144590 or TVAG_159750
   KEGG R00183

62. ATP:IDP phosphotransferase, EC 2.7.4.6
   H(+) + ATP + IDP <-> ITP(3-) + ADP  (intracellular)
   Genes: TVAG_293370 or TVAG_341380 or TVAG_498410
   KEGG R00722

63. ITP phosphohydrolase, EC 3.1.3.2, 3.6.1.15, 3.6.1.28, 3.6.1.3, 3.6.1.5, 3.6.1.6, 3.6.1.9, 3.6.4.1, 3.6.4.13, 3.6.4.2, 3.6.4.8, 3.6.4.9, 3.6.5.3, 3.6.5.6
   H2O + ITP(3-) <-> H(+) + phosphate + IDP  (intracellular)
   Genes: TVAG_167570
   KEGG R00719

Genes: TVAG_373720, TVAG_293370, TVAG_341380, TVAG_498410, TVAG_357180, TVAG_054830, TVAG_205910, TVAG_405900, TVAG_416300, TVAG_433470, TVAG_195020, TVAG_446730, TVAG_016650, TVAG_040880, TVAG_074910, TVAG_111540, TVAG_113600, TVAG_117450, TVAG_118100, TVAG_156540, TVAG_172240, TVAG_183050, TVAG_186530, TVAG_190340, TVAG_200150, TVAG_212550, TVAG_221960, TVAG_247430, TVAG_328410, TVAG_348020, TVAG_352310, TVAG_353520, TVAG_379530, TVAG_434510, TVAG_482170, TVAG_494320, TVAG_591230, TVAG_029260, TVAG_030780, TVAG_038580, TVAG_045980, TVAG_091480, TVAG_099330, TVAG_197030, TVAG_198840, TVAG_233230, TVAG_292080, TVAG_292850, TVAG_342390, TVAG_328140, TVAG_167570, TVAG_072700, TVAG_273750, TVAG_489800, TVAG_058750, TVAG_144590, TVAG_159750, TVAG_430670, TVAG_127180, TVAG_222920, TVAG_454490, TVAG_213720, TVAG_243770, TVAG_441100, TVAG_441520, TVAG_029040, TVAG_082230, TVAG_162100, TVAG_219680, TVAG_228010, TVAG_383510, TVAG_144720, TVAG_468310, TVAG_261970, TVAG_275770

Subsystem: Purine metabolism